Organism: Lactuca sativa
Source: MapMan bin assignment (PLAZA 5.0)

Genes assigned to this bin (3):
- Lsat_1_v5_gn_1_38060
- Lsat_1_v5_gn_2_105561
- Lsat_1_v5_gn_6_24321

MapMan bin: RNA biosynthesis > RNA polymerase II-dependent transcription > transcription co-activation > TAF module shared with SAGA/TFIId complexes > component TAF12
Identifier: 15.3.4.1.5
Parent bin: RNA biosynthesis > RNA polymerase II-dependent transcription > transcription co-activation > TAF module shared with SAGA/TFIId complexes
